Target: BLOC1S4
Organism: Homo sapiens
Evidence: text mining, prediction, high-throughput screens or automatic expansion of pathway diagrams; not curated as such by hand
Identifier: Q9NUP1
Protein name: Biogenesis of lysosome-related organelles complex 1 subunit 4

Text-mined or predicted regulation:
- Transcription factors without a cited paper, each regulates transcription of BLOC1S4: CEBPA, CTCF, E2F1, EGR1, ESR1, ETS1, FOS, FOXA1, FOXP1, HNF4A, MITF, TFAP2C, ZNF263 [PAZAR, DoRothEA confidence D]; CREB3, E2F5, NFE2L2, ZNF197, ZNF589, ZNF644, ZNF83 [ReMap, DoRothEA confidence D]; NRF1 [ENCODE-proximal]; ZNF584 [ARACNe-GTEx, ReMap, DoRothEA confidence C]